Pathway: Styrene degradation - Acinetobacter haemolyticus
KEGG pathway ahl00643
Organism: Acinetobacter haemolyticus (Prokaryotes > Bacteria > other Gammaproteobacteria > Acinetobacter)
Projected from a reference pathway through KEGG orthologs, so not all of it need apply to this organism.
Class: Metabolism > Xenobiotics biodegradation and metabolism

Reactions
- 4-Maleylacetoacetate <=> 4-Fumarylacetoacetate (R03181, EC 5.2.1.2). Catalysed by maleylacetoacetate isomerase: AHTJS_12660.
- 4-Fumarylacetoacetate => Fumarate + Acetoacetate. Acetoacetate + Fumarate <=> 4-Fumarylacetoacetate + H2O (R01364, EC 3.7.1.2). Catalysed by fumarylacetoacetase: AHTJS_12655.
- Acrylamide => Acrylic acid. Acrylic acid + Ammonia <=> Acrylamide + H2O (R05551, EC 3.5.1.4). Catalysed by amidase: AHTJS_07190.
- 2-Phenylacetamide => Phenylacetic acid. 2-Phenylacetamide + H2O <=> Phenylacetic acid + Ammonia (R02540, EC 3.5.1.4). Catalysed by amidase: AHTJS_07190.
- Phenylacetonitrile => Phenylacetic acid. Phenylacetonitrile + 2 H2O <=> Phenylacetic acid + Ammonia (R07855, EC 3.5.5.1). Catalysed by nitrilase: AHTJS_05880.
